A KEGG organism pathway
Organism: Citrobacter telavivensis (Prokaryotes > Bacteria > Enterobacteria > Citrobacter)
Genes are placed on KEGG's reference pathway by orthology. The organism may not use every step.

[Reactions]
  Trinitrotoluene => 4-Hydroxylamino-2,6-dinitrotoluene. Trinitrotoluene + 2 NADPH + 2 H+ <=> 4-Hydroxylamino-2,6-dinitrotoluene + 2 NADP+ + H2O (R08014, EC 1.-.-.-). Catalysed by nitroreductase: nfsA (GBC03_21300); nitroreductase / dihydropteridine reductase: nfsB (GBC03_23145); N-ethylmaleimide reductase: GBC03_03970, nemA (GBC03_18160).
  2,4-Diamino-6-nitrotoluene <=> 2,4-Diamino-6-hydroxylaminotoluene (R08034, EC 1.12.99.6). Catalysed by hydrogenase large subunit: hybC (GBC03_26880); hydrogenase small subunit: hybO (GBC03_26895).
  Trinitrotoluene => 4-Hydroxylamino-2,6-dinitrotoluene. Trinitrotoluene + 2 NADH + 2 H+ <=> 4-Hydroxylamino-2,6-dinitrotoluene + 2 NAD+ + H2O (R08017, EC 1.-.-.-). Catalysed by nitroreductase: nfsA; nitroreductase / dihydropteridine reductase: nfsB; N-ethylmaleimide reductase: GBC03_03970, nemA.
  Trinitrotoluene => 2-Hydroxylamino-4,6-dinitrotoluene. Trinitrotoluene + 2 NADH + 2 H+ <=> 2-Hydroxylamino-4,6-dinitrotoluene + 2 NAD+ + H2O (R08042, EC 1.-.-.-). Catalysed by nitroreductase: nfsA; nitroreductase / dihydropteridine reductase: nfsB; N-ethylmaleimide reductase: GBC03_03970, nemA.

The pathway described above: Nitrotoluene degradation - Citrobacter telavivensis
KEGG pathway ctel00633
Class: Metabolism > Xenobiotics biodegradation and metabolism
